External stimuli response > pathogen > pattern-triggered immunity (PTI) network > nematode elicitor response
Digitaria exilis, MapMan bin assignment (PLAZA 5.0)

Identifier: 26.9.1.3
Parent bin: External stimuli response > pathogen > pattern-triggered immunity (PTI) network
Child terms with annotated genes: External stimuli response > pathogen > pattern-triggered immunity (PTI) network > nematode elicitor response > receptor protein kinase (NILR) (3)

External stimuli response > pathogen > pattern-triggered immunity (PTI) network > nematode elicitor response > receptor protein kinase (NILR) (3):
- Dexi2A01G0032140
- Dexi2B01G0030990
- Dexi5B01G0012940
